A KEGG organism pathway
Organism: Staphylococcus lloydii (Prokaryotes > Bacteria > Bacilli > Staphylococcus)
Projected from a reference pathway through KEGG orthologs, so not all of it need apply to this organism.

[Reactions]
5-Aminopentanoate <=> 5-Oxopentanoate. 5-Aminopentanoate + 2-Oxoglutarate <=> 5-Oxopentanoate + L-Glutamate (R02274, EC 2.6.1.48). Catalysed by 4-aminobutyrate aminotransferase / (S)-3-amino-2-methylpropionate transaminase / 5-aminovalerate transaminase: gabT (ISP08_01790).
5-Oxopentanoate <=> Glutarate. 5-Oxopentanoate + NAD+ + H2O <=> Glutarate + NADH + H+ (R02401, EC 1.2.1.20). Catalysed by succinate-semialdehyde dehydrogenase / glutarate-semialdehyde dehydrogenase: ISP08_01650, ISP08_01795.
Glutaryl-CoA => Crotonoyl-CoA. Glutaryl-CoA + Electron-transferring flavoprotein <=> Crotonoyl-CoA + Reduced electron-transferring flavoprotein + CO2 (R02488, EC 1.3.8.6). Catalysed by glutaryl-CoA dehydrogenase: ISP08_01505.
Acetoacetyl-CoA => Acetyl-CoA. 2 Acetyl-CoA <=> CoA + Acetoacetyl-CoA (R00238, EC 2.3.1.9). Catalysed by acetyl-CoA C-acetyltransferase: ISP08_02245, ISP08_10860.
[Dihydrolipoyllysine-residue succinyltransferase] S-glutaryldihydrolipoyllysine => Glutaryl-CoA. Glutaryl-CoA + Enzyme N6-(dihydrolipoyl)lysine <=> CoA + [Dihydrolipoyllysine-residue succinyltransferase] S-glutaryldihydrolipoyllysine (R02571, EC 2.3.1.61). Catalysed by 2-oxoglutarate dehydrogenase E2 component (dihydrolipoamide succinyltransferase): sucB (ISP08_07080).
Enzyme N6-(dihydrolipoyl)lysine => Enzyme N6-(lipoyl)lysine. Enzyme N6-(dihydrolipoyl)lysine + NAD+ <=> Enzyme N6-(lipoyl)lysine + NADH + H+ (R07618, EC 1.8.1.4). Catalysed by dihydrolipoyl dehydrogenase: lpdA (ISP08_06635), lpdA (ISP08_08530).
D-Lysine <=> 6-Amino-2-oxohexanoate. D-Lysine + 2-Oxo acid <=> 6-Amino-2-oxohexanoate + D-Amino acid (R02851, EC 2.6.1.21). Catalysed by D-alanine transaminase: dat (ISP08_05525).
4-Trimethylammoniobutanal => 4-Trimethylammoniobutanoate. 4-Trimethylammoniobutanal + NAD+ + H2O <=> 4-Trimethylammoniobutanoate + NADH + H+ (R03283, EC 1.2.1.3). Catalysed by aldehyde dehydrogenase (NAD+): ISP08_01040, ISP08_04025.

This pathway is Lysine degradation - Staphylococcus lloydii.
KEGG pathway sllo00310
Class: Metabolism > Amino acid metabolism
